A KEGG organism pathway
Organism: Ancylobacter novellus (Prokaryotes > Bacteria > Alphaproteobacteria > Ancylobacter)
The steps and any description are KEGG's general ones. This genome's genes are matched to them by orthology.

[Interactions and regulation (reference wiring, genes placed by orthology)]
- Orthophosphate is linked to Snov_4038 [phoR] (relation type not given).
- Snov_4038 [phoR] activates Snov_4044 [phoB] by phosphorylation.
- Potassium cation is linked to Snov_0141 [envZ]/Snov_2458 [envZ] (relation type not given).
- Snov_0141 [envZ]/Snov_2458 [envZ] activates Snov_2457 [ompR] by phosphorylation.
- L-Noradrenaline/L-Adrenaline activates Snov_1243 [qseC].
- Snov_1243 [qseC] activates Snov_1242 [qseB] by phosphorylation.
- Potassium cation activates Snov_1545 [kdpD].
- Snov_1545 [kdpD] activates Snov_1546 [kdpE] by phosphorylation.
- Snov_1546 [kdpE] induces expression of Snov_1542 [kdpA], Snov_1543 [kdpB] and Snov_1544 [kdpC].
- Snov_0047 [glnD] activates Snov_2221 [glnB].
- Snov_2221 [glnB] activates Snov_1784 [glnL].
- Snov_1784 [glnL] activates Snov_1783 [glnG] by phosphorylation.
- Snov_1783 [glnG] induces expression of Snov_0337 [glnA] group (Snov_0337 [glnA], Snov_0414 [glnA], Snov_0935 [glnA], Snov_2222 [glnA]).
- Nitrogen is linked to Snov_1784 [glnL] and Snov_1782 [ntrY] (relation type not given).
- Snov_1782 [ntrY] activates Snov_1781 [ntrX] by phosphorylation.
- Snov_4300 [pgtC] activates Snov_4301 [pgtB].
- Snov_4301 [pgtB] activates Snov_4302 [pgtA] by phosphorylation.
- L-Noradrenaline/L-Adrenaline is linked to Snov_1243 [qseC] (relation type not given).
- Snov_4384 [chvG] activates Snov_4383 [chvI] by phosphorylation.
- The complex of Snov_1990 [cheA] + Snov_1986 [cheW] activates Snov_1991 [cheB] by phosphorylation.
- Snov_1506 [divK]/Snov_1998 [divK] activates Snov_0739 [pleC].
- Snov_1506 [divK]/Snov_1998 [divK] indirectly inhibits Snov_2252 [cckA].
- Snov_2252 [cckA] activates Snov_2592 [chpT] by phosphorylation.
- Snov_2592 [chpT] inhibits Snov_2706 [cpdR] by phosphorylation.
- Snov_2592 [chpT] activates Snov_2588 [ctrA] by phosphorylation.
- Oxygen is linked to Snov_0088 [fixL]/Snov_3756 [fixL] (relation type not given).
- cis-11-Methyl-2-dodecenoic acid/12-Methyltetradecanoic acid is linked to Snov_0962 [rpfC] (relation type not given).
- Snov_0962 [rpfC] dissociates from Snov_0963 [rpfF].
- Snov_4049 [regB] activates Snov_4050 [regA] by phosphorylation.
- Snov_4050 [regA] induces expression of Snov_1033 [CYC], Snov_2479 [UQCRFS1], Snov_2478 [CYTB], Snov_2477 [CYC1], Snov_4464 [ccoN], Snov_4465 [ccoO], Snov_4466 [ccoQ], Snov_4467 [ccoP], Snov_0620 [cydA]/Snov_3535 [cydA] and Snov_0619 [cydB]/Snov_3536 [cydB].

[Genes]
- Snov_4464: cytochrome c oxidase, cbb3-type, subunit I [K00404; EC 7.1.1.9]
- Snov_4465: cytochrome c oxidase cbb3-type subunit II [K00405]
- Snov_4467: cytochrome c oxidase cbb3-type subunit III [K00406]
- Snov_4466: cytochrome c oxidase cbb3-type subunit IV [K00407]
- Snov_2479: ubiquinol-cytochrome c reductase, iron-sulfur subunit [K00411; EC 7.1.1.8]
- Snov_2478: Cytochrome b\/b6 domain protein [K00412]
- Snov_2477: ubiquinol-cytochrome c reductase cytochrome c1 subunit [K00413]
- Snov_0620: cytochrome bd ubiquinol oxidase subunit I [K00425; EC 7.1.1.7]
- Snov_3535: cytochrome bd ubiquinol oxidase subunit I [K00425; EC 7.1.1.7]
- Snov_0619: cytochrome d ubiquinol oxidase, subunit II [K00426; EC 7.1.1.7]
- Snov_3536: cytochrome d ubiquinol oxidase, subunit II [K00426; EC 7.1.1.7]
- Snov_1987: MCP methyltransferase, CheR-type [K00575; EC 2.1.1.80]
- Snov_0482: acetyl-CoA acetyltransferase [K00626; EC 2.3.1.9]
- Snov_2737: acetyl-CoA acetyltransferase [K00626; EC 2.3.1.9]
- Snov_0047: UTP-GlnB uridylyltransferase, GlnD [K00990; EC 2.7.7.59]
- Snov_0412: Glutaminase [K01425; EC 3.5.1.2]
- Snov_4480: Beta-lactamase [K01467; EC 3.5.2.6]
- Snov_1542: potassium-transporting ATPase potassium-binding subunit [K01546]
- Snov_1543: K+-transporting ATPase, B subunit [K01547; EC 7.2.2.6]
- Snov_1544: potassium-transporting ATPase KdpC subunit [K01548]
- Snov_0374: Citrate (pro-3S)-lyase [K01644; EC 4.1.3.34]
- Snov_3276: Citrate (pro-3S)-lyase [K01644; EC 4.1.3.34]
- Snov_4286: Citrate (pro-3S)-lyase [K01644; EC 4.1.3.34]
- Snov_0337: Glutamate--putrescine ligase [K01915; EC 6.3.1.2]
- Snov_0414: Glutamate--ammonia ligase [K01915; EC 6.3.1.2]
- Snov_0935: Glutamate--putrescine ligase [K01915; EC 6.3.1.2]
- Snov_2222: glutamine synthetase, type I [K01915; EC 6.3.1.2]
- Snov_1751: polysaccharide export protein [K01991]
- Snov_3224: polysaccharide export protein [K01991]
- Snov_1279: phosphate ABC transporter, periplasmic phosphate-binding protein [K02040]
- Snov_4039: phosphate ABC transporter, periplasmic phosphate-binding protein [K02040]
- Snov_1674: cytochrome oxidase assembly [K02259; EC 1.17.99.9]
- Snov_0352: RNA polymerase sigma-54 factor [K03092]
- Snov_1990: CheA signal transduction histidine kinase [K03407; EC 2.7.13.3]
- Snov_1986: purine-binding chemotaxis protein CheW [K03408]
- Snov_1991: response regulator receiver modulated CheB methylesterase [K03412; EC 3.1.1.61, 3.5.1.44]
- Snov_2221: nitrogen regulatory protein P-II 1 [K04751]
- Snov_0734: protease Do [K04771; EC 3.4.21.107]
- Snov_3106: protease Do [K04771; EC 3.4.21.107]
- Snov_0748: triphosphoribosyl-dephospho-CoA protein [K05966; EC 2.4.2.52]
- Snov_3642: transmembrane sensor [K07165]
- Snov_4038: histidine kinase [K07636; EC 2.7.13.3]
- Snov_0141: integral membrane sensor signal transduction histidine kinase [K07638; EC 2.7.13.3]
- Snov_2458: integral membrane sensor signal transduction histidine kinase [K07638; EC 2.7.13.3]
- Snov_1243: integral membrane sensor signal transduction histidine kinase [K07645; EC 2.7.13.3]
- Snov_1545: Osmosensitive K channel His kinase sensor [K07646; EC 2.7.13.3]
- Snov_4044: two component transcriptional regulator, winged helix family [K07657]
- Snov_2457: two component transcriptional regulator, winged helix family [K07659]
- Snov_1242: two component transcriptional regulator, winged helix family [K07666]
- Snov_1546: two component transcriptional regulator, winged helix family [K07667]
- Snov_1053: two component transcriptional regulator, winged helix family [K07671]
- Snov_1257: integral membrane sensor signal transduction histidine kinase [K07675; EC 2.7.13.3]
- Snov_4186: integral membrane sensor signal transduction histidine kinase [K07675; EC 2.7.13.3]
- Snov_1258: two component transcriptional regulator, LuxR family [K07689]
- Snov_4185: two component transcriptional regulator, LuxR family [K07689]
- Snov_1784: signal transduction histidine kinase, nitrogen specific, NtrB [K07708; EC 2.7.13.3]
- Snov_1783: two component, sigma54 specific, transcriptional regulator, Fis family [K07712]
- Snov_0739: multi-sensor signal transduction histidine kinase [K07716; EC 2.7.13.3]
- Snov_3753: multidrug efflux pump [K07788]
- Snov_0190: protein of unknown function DUF112 transmembrane [K07793]
- Snov_0201: protein of unknown function DUF112 transmembrane [K07793]
- Snov_0373: protein of unknown function DUF112 transmembrane [K07793]
- Snov_0547: protein of unknown function DUF112 transmembrane [K07793]
- Snov_0902: protein of unknown function DUF112 transmembrane [K07793]
- Snov_1596: protein of unknown function DUF112 transmembrane [K07793]
- Snov_1727: protein of unknown function DUF112 transmembrane [K07793]
- Snov_1733: protein of unknown function DUF112 transmembrane [K07793]
- Snov_2278: protein of unknown function DUF112 transmembrane [K07793]
- Snov_3200: protein of unknown function DUF112 transmembrane [K07793]
- Snov_3395: protein of unknown function DUF112 transmembrane [K07793]
- Snov_3574: protein of unknown function DUF112 transmembrane [K07793]
- Snov_3653: protein of unknown function DUF112 transmembrane [K07793]
- Snov_4098: protein of unknown function DUF112 transmembrane [K07793]
- Snov_4338: protein of unknown function DUF112 transmembrane [K07793]
- Snov_0189: protein of unknown function DUF1468 [K07794]
- Snov_0202: hypothetical protein [K07794]
- Snov_0372: conserved hypothetical protein [K07794]
- Snov_0903: putative tricarboxylic transport membrane protein [K07794]
- Snov_1726: protein of unknown function DUF1468 [K07794]
- Snov_2279: protein of unknown function DUF1468 [K07794]
- Snov_3201: conserved hypothetical protein [K07794]
- Snov_3396: conserved hypothetical protein [K07794]
- Snov_3654: conserved hypothetical protein [K07794]
- Snov_4097: protein of unknown function DUF1468 [K07794]
- Snov_4337: conserved hypothetical protein [K07794]
- Snov_0203: conserved hypothetical protein [K07795]
- Snov_0371: conserved hypothetical protein [K07795]
- Snov_0904: conserved hypothetical protein [K07795]
- Snov_1735: conserved hypothetical protein [K07795]
- Snov_2280: conserved hypothetical protein [K07795]
- Snov_3202: conserved hypothetical protein [K07795]
- Snov_3397: conserved hypothetical protein [K07795]
- Snov_3465: conserved hypothetical protein [K07795]
- Snov_3576: conserved hypothetical protein [K07795]
- Snov_3655: conserved hypothetical protein [K07795]
- Snov_4336: conserved hypothetical protein [K07795]
- Snov_3752: efflux transporter, RND family, MFP subunit [K07799]
- Snov_1549: major facilitator superfamily MFS_1 [K08177]
- Snov_2973: major facilitator superfamily MFS_1 [K08177]
- Snov_2974: major facilitator superfamily MFS_1 [K08177]
- Snov_4301: integral membrane sensor signal transduction histidine kinase [K08475; EC 2.7.13.3]
- Snov_4302: two component, sigma54 specific, transcriptional regulator, Fis family [K08476]
- Snov_4300: phosphoglycerate transport regulatory protein PgtC [K08478]
- Snov_1033: cytochrome c class I [K08738]
- Snov_0783: fatty acid desaturase [K10255; EC 1.14.19.23, 1.14.19.45]
- Snov_0962: multi-sensor hybrid histidine kinase [K10715; EC 2.7.13.3]
- Snov_1506: response regulator receiver protein [K11443]
- Snov_1998: response regulator receiver protein [K11443]
- Snov_2116: Extracellular solute-binding protein, family 7 [K11688]
- Snov_0541: Tripartite ATP-independent periplasmic transporter DctQ component [K11689]
- Snov_1721: Tripartite ATP-independent periplasmic transporter DctQ component [K11689]
- Snov_2117: Tripartite ATP-independent periplasmic transporter DctQ component [K11689]
- Snov_0540: TRAP dicarboxylate transporter, DctM subunit [K11690]
- Snov_1577: TRAP dicarboxylate transporter, DctM subunit [K11690]
- Snov_2528: TRAP dicarboxylate transporter, DctM subunit [K11690]
- Snov_4283: TRAP dicarboxylate transporter, DctM subunit [K11690]
- Snov_1925: type I secretion outer membrane protein, TolC family [K12340]
- Snov_2588: two component transcriptional regulator, winged helix family [K13584]
- Snov_2252: multi-sensor hybrid histidine kinase [K13587; EC 2.7.13.3]
- Snov_2592: histidine phosphotransferase ChpT [K13588]
- Snov_2706: response regulator receiver protein [K13589]
- Snov_1782: multi-sensor signal transduction histidine kinase [K13598; EC 2.7.13.3]
- Snov_1781: two component, sigma54 specific, transcriptional regulator, Fis family [K13599]
- Snov_0963: DSF synthase [K13816]
- Snov_4384: integral membrane sensor signal transduction histidine kinase [K14980; EC 2.7.13.3]
- Snov_4383: two component transcriptional regulator, winged helix family [K14981]
- Snov_0088: PAS/PAC sensor signal transduction histidine kinase [K14986; EC 2.7.13.3]
- Snov_3756: multi-sensor signal transduction histidine kinase [K14986; EC 2.7.13.3]
- Snov_4049: integral membrane sensor signal transduction histidine kinase [K15011; EC 2.7.13.3]
- Snov_4050: response regulator receiver protein [K15012]
- Snov_1906: TRAP dicarboxylate transporter, DctM subunit [K21393]
- Snov_3666: TRAP dicarboxylate transporter, DctM subunit [K21393]

[Compounds on the reference map, across all species]
Oxygen; Orthophosphate; D-Glucose; Manganese; Oxaloacetate; Zinc cation; Succinate; L-Aspartate; L-Glutamine; Copper; Nitrite; D-Glucose 6-phosphate; Fumarate; (S)-Malate; Citrate; Acetoacetate; Potassium cation; Nitrate; Nickel; Magnesium cation; Ubiquinone; L-Noradrenaline; Nitrogen; L-Adrenaline; Menaquinone; Trimethylamine N-oxide; Bacitracin; Tetrathionate; 2-Demethylmenaquinone; Vancomycin; Lead; Polymyxin B; N-(3-(S)-Hydroxybutyryl)homoserine lactone; Ramoplanin A2; Fe3+; AI-2; 3',5'-Cyclic diGMP; CAI-1; 12-Methyltetradecanoic acid; cis-11-Methyl-2-dodecenoic acid

This pathway is Two-component system - Ancylobacter novellus.
KEGG pathway sno02020
Class: Environmental Information Processing > Signal transduction

Two-component signal transduction systems enable bacteria to sense, respond, and adapt to changes in their environment or in their intracellular state. Each two-component system consists of a sensor protein-histidine kinase (HK) and a response regulator (RR). In the prototypical two-component pathway, the sensor HK phosphorylates its own conserved His residue in response to a signal(s) in the environment. Subsequently, the phosphoryl group of HK is transferred onto a specific Asp residue on the RR. The activated RR can then effect changes in cellular physiology, often by regulating gene expression. Two-component pathways thus often enable cells to sense and respond to stimuli by inducing changes in transcription.
